# Butanoate metabolism - Actinomyces graevenitzii
KEGG pathway agh00650
Organism: Actinomyces graevenitzii (Prokaryotes > Bacteria > Actinomycetota > Actinomyces)
Projected from a reference pathway through KEGG orthologs, so not all of it need apply to this organism.
Class: Metabolism > Carbohydrate metabolism

Reactions:
* Succinate <=> Fumarate. Quinone + Succinate <=> Hydroquinone + Fumarate (R02164, EC 1.3.5.1). Catalysed by succinate dehydrogenase flavoprotein subunit: M3I41_07425; succinate dehydrogenase iron-sulfur subunit: M3I41_07420; succinate dehydrogenase cytochrome b subunit: M3I41_07430.
* Pyruvate => Acetyl-CoA. Acetyl-CoA + Formate <=> CoA + Pyruvate (R00212, EC 2.3.1.54). Catalysed by formate C-acetyltransferase: pflB (M3I41_04770).
* Pyruvate => (S)-2-Acetolactate. (S)-2-Acetolactate + CO2 <=> 2 Pyruvate (R00226, EC 2.2.1.6). Catalysed by acetolactate synthase I/II/III large subunit: M3I41_05335; acetolactate synthase I/III small subunit: ilvN (M3I41_05330).
